# Glyoxylate and dicarboxylate metabolism - Treponema rectale
KEGG pathway trc00630
Organism: Treponema rectale (Prokaryotes > Bacteria > Spirochaetota > Treponema)
The steps and any description are KEGG's general ones. This genome's genes are matched to them by orthology.
Class: Metabolism > Carbohydrate metabolism

## Reactions
2-Phosphoglycolate => Glycolate. 2-Phosphoglycolate + H2O <=> Glycolate + Orthophosphate (R01334, EC 3.1.3.18). Catalysed by phosphoglycolate phosphatase: DYE49_04025, DYE49_08390, DYE49_10440.
Glycine => L-Serine. 5,10-Methylenetetrahydrofolate + Glycine + H2O <=> Tetrahydrofolate + L-Serine (R00945, EC 2.1.2.1). Catalysed by glycine hydroxymethyltransferase: DYE49_07345.
Hydroxypyruvate => D-Glycerate. D-Glycerate + NAD+ <=> Hydroxypyruvate + NADH + H+ (R01388, EC 1.1.1.29). Catalysed by glycerate dehydrogenase: DYE49_05420.
Acetyl-CoA + Oxaloacetate <=> Citrate. Citrate + CoA <=> Acetyl-CoA + H2O + Oxaloacetate (R00351, EC 2.3.3.5). Catalysed by 2-methylcitrate synthase: DYE49_09025.
Citrate <=> cis-Aconitate. Citrate <=> cis-Aconitate + H2O (R01325, EC 4.2.1.3). Catalysed by aconitate hydratase A / 2-methylisocitrate dehydratase: DYE49_04685.
cis-Aconitate <=> Isocitrate. Isocitrate <=> cis-Aconitate + H2O (R01900, EC 4.2.1.3). Catalysed by aconitate hydratase A / 2-methylisocitrate dehydratase: DYE49_04685.
Glycolate <=> Glyoxylate. Glycolate + NAD+ <=> Glyoxylate + NADH + H+ (R00717, EC 1.1.1.29). Catalysed by glycerate dehydrogenase: DYE49_05420.
L-Glutamate => L-Glutamine. ATP + L-Glutamate + Ammonia <=> ADP + Orthophosphate + L-Glutamine (R00253, EC 6.3.1.2). Catalysed by glutamine synthetase: DYE49_01870, DYE49_09535, DYE49_09560, DYE49_10410, DYE49_11640.
Ethylene glycol <=> Glycolaldehyde. Ethylene glycol + NAD+ <=> Glycolaldehyde + NADH + H+ (R01781, EC 1.1.1.77). Catalysed by lactaldehyde reductase: DYE49_08025.
